Aminoacyl-tRNA biosynthesis - Arcobacter sp. L
KEGG pathway arc00970
Organism: Arcobacter sp. L (Prokaryotes > Bacteria > Campylobacterota > Arcobacter)
Genes are placed on KEGG's reference pathway by orthology. The organism may not use every step.
Class: Genetic Information Processing > Translation

[Reactions]
- L-Asparaginyl-tRNA(Asn) => L-Aspartyl-tRNA(Asn). L-Asparaginyl-tRNA(Asn) + L-Glutamate + Orthophosphate + ADP <=> L-Aspartyl-tRNA(Asn) + L-Glutamine + ATP + H2O (R04212, EC 6.3.5.6). Catalysed by aspartyl-tRNA(Asn)/glutamyl-tRNA(Gln) amidotransferase subunit A: ABLL_1769; aspartyl-tRNA(Asn)/glutamyl-tRNA(Gln) amidotransferase subunit B: ABLL_0098; aspartyl-tRNA(Asn)/glutamyl-tRNA(Gln) amidotransferase subunit C: ABLL_0363.
- Glutaminyl-tRNA => L-Glutamyl-tRNA(Gln). Glutaminyl-tRNA + L-Glutamate + Orthophosphate + ADP <=> L-Glutamyl-tRNA(Gln) + L-Glutamine + ATP + H2O (R03905, EC 6.3.5.7). Catalysed by aspartyl-tRNA(Asn)/glutamyl-tRNA(Gln) amidotransferase subunit A: ABLL_1769; aspartyl-tRNA(Asn)/glutamyl-tRNA(Gln) amidotransferase subunit B: ABLL_0098; aspartyl-tRNA(Asn)/glutamyl-tRNA(Gln) amidotransferase subunit C: ABLL_0363.
- L-Glutamate => L-Glutamyl-tRNA(Glu). tRNA(Glu) + L-Glutamate + ATP <=> L-Glutamyl-tRNA(Glu) + Diphosphate + AMP (R05578, EC 6.1.1.17). Catalysed by glutamyl-tRNA synthetase: ABLL_0150, ABLL_1541.

[Other genes on the map]
- ABLL_tRNA18: tRNA-Ala [K14218]
- ABLL_tRNA31: tRNA-Ala [K14218]
- ABLL_tRNA43: tRNA-Ala [K14218]
- ABLL_tRNA50: tRNA-Ala [K14218]
- ABLL_tRNA55: tRNA-Ala [K14218]
- ABLL_tRNA01: tRNA-Arg [K14219]
- ABLL_tRNA04: tRNA-Arg [K14219]
- ABLL_tRNA07: tRNA-Arg [K14219]
- ABLL_tRNA33: tRNA-Asn [K14220]
- ABLL_tRNA34: tRNA-Asn [K14220]
- ABLL_tRNA35: tRNA-Asn [K14220]
- ABLL_tRNA09: tRNA-Asp [K14221]
- ABLL_tRNA13: tRNA-Asp [K14221]
- ABLL_tRNA52: tRNA-Cys [K14222]
- ABLL_tRNA22: tRNA-Gln [K14223]
- ABLL_tRNA26: tRNA-Gln [K14223]
- ABLL_tRNA36: tRNA-Gln [K14223]
- ABLL_tRNA11: tRNA-Glu [K14224]
- ABLL_tRNA15: tRNA-Glu [K14224]
- ABLL_tRNA20: tRNA-Glu [K14224]
- ABLL_tRNA06: tRNA-Gly [K14225]
- ABLL_tRNA08: tRNA-Gly [K14225]
- ABLL_tRNA40: tRNA-Gly [K14225]
- ABLL_tRNA46: tRNA-Gly [K14225]
- ABLL_tRNA03: tRNA-His [K14226]
- ABLL_tRNA17: tRNA-Ile [K14227]
- ABLL_tRNA32: tRNA-Ile [K14227]
- ABLL_tRNA44: tRNA-Ile [K14227]
- ABLL_tRNA51: tRNA-Ile [K14227]
- ABLL_tRNA56: tRNA-Ile [K14227]
- ABLL_tRNA05: tRNA-Leu [K14228]
- ABLL_tRNA21: tRNA-Leu [K14228]
- ABLL_tRNA29: tRNA-Leu [K14228]
- ABLL_tRNA30: tRNA-Leu [K14228]
- ABLL_tRNA54: tRNA-Leu [K14228]
- ABLL_tRNA12: tRNA-Lys [K14229]
- ABLL_tRNA16: tRNA-Lys [K14229]
- ABLL_tRNA23: tRNA-Met [K14230]
- ABLL_tRNA24: tRNA-Met [K14230]
- ABLL_tRNA38: tRNA-Met [K14230]
- ABLL_tRNA39: tRNA-Met [K14230]
- ABLL_tRNA41: tRNA-Met [K14230]
- ABLL_tRNA28: tRNA-Phe [K14231]
- ABLL_tRNA49: tRNA-Phe [K14231]
- ABLL_tRNA02: tRNA-Pro [K14232]
- ABLL_tRNA42: tRNA-Ser [K14233]
- ABLL_tRNA53: tRNA-Ser [K14233]
- ABLL_tRNA19: tRNA-Thr [K14234]
- ABLL_tRNA25: tRNA-Thr [K14234]
- ABLL_tRNA37: tRNA-Thr [K14234]
- ABLL_tRNA48: tRNA-Thr [K14234]
- ABLL_tRNA45: tRNA-Trp [K14235]
- ABLL_tRNA27: tRNA-Tyr [K14236]
- ABLL_tRNA47: tRNA-Tyr [K14236]
- ABLL_tRNA10: tRNA-Val [K14237]
- ABLL_tRNA14: tRNA-Val [K14237]
